Lysine metabolism in Clostridium methylpentosum R2 DSM 5476
Subsystem of AGORA2 Clostridium methylpentosum R2 DSM 5476, a genome-scale metabolic model of Clostridium methylpentosum R2 DSM 5476, version 2.01. It holds 10 reactions and 12 genes.

1. 4-hydroxy-tetrahydrodipicolinate synthase (4HTHDS)
   L-Aspartate 4-semialdehyde + Pyruvate <=> 4-hydroxy-tetrahydrodipicolinate + H2O + H+  (cytosol)
   Genes: 537013.3.1533.peg or 537013.3.1635.peg

2. 4-hydroxy-tetrahydrodipicolinate reductase (4HTHDR)
   4-hydroxy-tetrahydrodipicolinate + H+ + NADH <=> H2O + NAD+ + 2,3,4,5-Tetrahydrodipicolinate  (cytosol)
   Genes: 537013.3.1532.peg

3. L,L-diaminopimelate aminotransferase (26DAPLLAT), EC 2.6.1.83
   LL-2,6-Diaminoheptanedioate + 2-Oxoglutarate <=> L-glutamate + H2O + H+ + 2,3,4,5-Tetrahydrodipicolinate  (cytosol)
   Genes: 537013.3.peg.455

4. N-acetyl-L,L-diaminopimelate deacetylase (DAPDA), EC 3.5.1.47
   H2O + N6-Acetyl-LL-2,6-diaminoheptanedioate <=> LL-2,6-Diaminoheptanedioate + Acetate  (cytosol)
   Genes: 537013.3.456_17.peg

5. diaminopimelate epimerase (DAPE), EC 5.1.1.7
   LL-2,6-Diaminoheptanedioate <=> meso-2,6-Diaminoheptanedioate  (cytosol)
   Genes: 537013.3.545.peg

6. diaminopimelate decarboxylase (DAPDC), EC 4.1.1.20
   meso-2,6-Diaminoheptanedioate + H+ => CO2 + L-lysine  (cytosol)
   Genes: 537013.3.peg.2505

7. lysine decarboxylase (LYSDC), EC 4.1.1.18
   H+ + L-lysine => 1,5-Diaminopentane + CO2  (cytosol)
   Genes: 537013.3.peg.1506

8. dihydrodipicolinate synthase (DHDPS), EC 4.3.3.7
   L-Aspartate 4-semialdehyde + Pyruvate => 2,3-Dihydrodipicolinate + 2 H2O + H+  (cytosol)
   Genes: 537013.3.peg.1533 or 537013.3.peg.1635

9. dihydrodipicolinate reductase (NADPH) (DHDPRy), EC 1.3.1.26
   2,3-Dihydrodipicolinate + H+ + NADPH => NADP+ + 2,3,4,5-Tetrahydrodipicolinate  (cytosol)
   Genes: 537013.3.peg.1532

10. L-2-Amino-6-oxopimelate conversion to 2,3,4,5-Tetrahydrodipicolinate (spontaneous) (L2A6ODs)
   L-2-Amino-6-oxopimelate => H2O + H+ + 2,3,4,5-Tetrahydrodipicolinate  (cytosol)
   Genes: 537013.3.455_12.peg

Genes: 537013.3.peg.455, 537013.3.1532.peg, 537013.3.1533.peg, 537013.3.1635.peg, 537013.3.456_17.peg, 537013.3.peg.2505, 537013.3.545.peg, 537013.3.peg.1532, 537013.3.peg.1533, 537013.3.peg.1635, 537013.3.455_12.peg, 537013.3.peg.1506